(R)-pantothenate biosynthesis in Nostoc piscinale CENA21

Class: Cofactor biosynthesis. Proteins placed by automatic annotation (unreviewed entries).

Sub-pathway: (R)-pantoate from 3-methyl-2-oxobutanoate
Step 1 of 2: 3-methyl-2-oxobutanoate hydroxymethyltransferase (EC 2.1.2.11). Genes: panB (ACX27_21680, A0A0M3V658)
  (6R)-5,10-methylene-5,6,7,8-tetrahydrofolate + 3-methyl-2-oxobutanoate + H2O = 2-dehydropantoate + (6S)-5,6,7,8-tetrahydrofolate [RHEA:11824]
Step 2 of 2: 2-dehydropantoate 2-reductase (EC 1.1.1.169). Genes: ACX27_14955 (A0A0M5MGU5)
  (R)-pantoate + NADP(+) = 2-dehydropantoate + NADPH + H(+) [RHEA:16233]

Sub-pathway: (R)-pantothenate from (R)-pantoate and beta-alanine
Step 1 of 1: pantoate--beta-alanine ligase (AMP-forming) (EC 6.3.2.1); (d)CMP kinase (EC 2.7.4.25). Genes: panC/cmk (ACX27_01255, A0A0M3V4A2)
  (R)-pantoate + beta-alanine + ATP = (R)-pantothenate + AMP + diphosphate + H(+) [RHEA:10912]
  dCMP + ATP = dCDP + ADP [RHEA:25094]
  CMP + ATP = CDP + ADP [RHEA:11600]
